A KEGG organism pathway
Organism: Pediococcus damnosus (Prokaryotes > Bacteria > Bacilli > Pediococcus)
Projected from a reference pathway through KEGG orthologs, so not all of it need apply to this organism.
Only part of this genome's gene assignments is listed here.

Reactions
  3-Phospho-D-glyceroyl phosphate => D-Glyceraldehyde 3-phosphate. D-Glyceraldehyde 3-phosphate + Orthophosphate + NAD+ <=> 3-Phospho-D-glyceroyl phosphate + NADH + H+ (R01061, EC 1.2.1.12). Catalysed by glyceraldehyde 3-phosphate dehydrogenase (phosphorylating): ADU72_1642.

This pathway is Carbon fixation in photosynthetic organisms - Pediococcus damnosus.
KEGG pathway pdm00710
Class: Metabolism > Energy metabolism
